Organism: Allium sativum
Source: MapMan bin assignment (PLAZA 5.0)

PPP Fe-Zn-dependent families (49):
Asa7G02836, Asa6G04527, Asa0G03506, Asa0G01608, Asa2G05992, Asa4G05599, Asa6G06663, Asa1G02188, Asa1G02642, Asa7G07091, Asa0G04185, Asa3G03543, Asa4G06383, Asa7G07647, Asa1G01399, Asa3G02824, Asa8G01738, Asa2G06700, Asa6G02819, Asa1G04099, Asa5G02925, Asa0G04635, Asa4G06133, Asa6G00935, Asa5G05486,
Asa8G04090, Asa5G01482, Asa6G05072, Asa1G00142, Asa6G03274, Asa8G05142, Asa7G04791, Asa4G04195, Asa4G00287, Asa5G03012, Asa7G00887, Asa4G00778, Asa3G02970, Asa6G05802, Asa8G05206, Asa3G03570, Asa4G04186, Asa2G03182, Asa1G02168, Asa2G03787, Asa0G05044, Asa7G04793, Asa6G01259, Asa5G05890

PPM/PP2C Mn/Mg-dependent families (57):
Asa8G00672, Asa5G02947, Asa5G02389, Asa4G02734, Asa7G00938, Asa6G02830, Asa4G04008, Asa6G02097, Asa5G02678, Asa8G01626, Asa8G03388, Asa8G05392, Asa6G03687, Asa5G01868, Asa4G02786, Asa7G00123, Asa8G05509, Asa0G05645, Asa7G02907, Asa0G04334, Asa5G01795, Asa7G07490, Asa4G00192, Asa7G04046, Asa1G03865,
Asa7G00508, Asa6G01912, Asa4G02396, Asa7G06943, Asa1G04239, Asa5G00959, Asa6G06323, Asa5G02757, Asa6G00571, Asa8G04280, Asa1G01657, Asa8G04168, Asa1G04194, Asa5G04912, Asa2G07191, Asa4G00467, Asa1G02999, Asa5G04572, Asa7G02022, Asa8G06230, Asa2G05190, Asa4G02281, Asa5G05735, Asa8G03453, Asa1G00857,
Asa6G04621, Asa7G06672, Asa4G04269, Asa2G04896, Asa7G02821, Asa2G06424, Asa1G03861

MapMan bin: Protein modification > phosphorylation > protein serine/threonine phosphatase superfamily
Identifier: 18.4.25
Parent bin: Protein modification > phosphorylation
Child terms with annotated genes: Protein modification > phosphorylation > protein serine/threonine phosphatase superfamily > PPP Fe-Zn-dependent phosphatase families (49); Protein modification > phosphorylation > protein serine/threonine phosphatase superfamily > PPM/PP2C Mn/Mg-dependent phosphatase families (57)
